Organism: Spirodela polyrhiza
Source: MapMan bin assignment (MapMan store resource 545)

Genes assigned to this bin (1):
- spipo6g0015900

MapMan bin: RNA processing > RNA modification > RNA 5'-end processing > RNA-dependent RNase P complex > component RPP38/POP3
Identifier: 16.2.1.2.3
Parent bin: RNA processing > RNA modification > RNA 5'-end processing > RNA-dependent RNase P complex
